Organism: Lupinus albus
Source: MapMan bin assignment (PLAZA 5.0)

Genes assigned to this bin (3):
- Lalb_Chr01g0015981
- Lalb_Chr16g0385451
- Lalb_Chr25g0285241

MapMan bin: Protein biosynthesis > organelle machinery > translation initiation > initiation factor (IF-2)
Identifier: 17.7.3.3
Parent bin: Protein biosynthesis > organelle machinery > translation initiation
